MapMan bin: Vesicle trafficking > endocytic trafficking > ESCRT-mediated sorting > ESCRT-I complex > component VPS37
Species: Micromonas commoda
Database: MapMan bin assignment (PLAZA 5.0)
Identifier: 22.4.1.1.3
Parent bin: Vesicle trafficking > endocytic trafficking > ESCRT-mediated sorting > ESCRT-I complex

Genes assigned to this bin (1):
- MCO15G178
